Coenzyme metabolism > tetrapyrrol biosynthesis > uroporphyrinogen III formation > porphobilinogen synthase
Lolium perenne, MapMan bin assignment (PLAZA 5.0)

Identifier: 7.12.2.1
Parent bin: Coenzyme metabolism > tetrapyrrol biosynthesis > uroporphyrinogen III formation

Genes assigned to this bin (2):
- V3.Lp_chr6_0G2600
- V3.Lp_chr7_0.1G10394
